Protein modification > hydroxylation > prolyl hydroxylase
Utricularia gibba, MapMan bin assignment (PLAZA 5.0)

Identifier: 18.9.1
Parent bin: Protein modification > hydroxylation

Genes assigned to this bin (9):
- unitig_0.g458
- unitig_46.g18717
- unitig_578.g15952
- unitig_61.g26035
- unitig_748.g8363
- unitig_8.g3627
- unitig_88.g27768
- unitig_899.g14578
- unitig_899.g15503
